UMP biosynthesis via de novo pathway in Kytococcus schroeteri

Class: Pyrimidine metabolism. Proteins placed by automatic annotation (unreviewed entries).

Sub-pathway: (S)-dihydroorotate from bicarbonate
Step 1 of 3: carbamoyl-phosphate synthase (glutamine-hydrolyzing) (EC 6.3.5.5); glutaminase (EC 3.5.1.2). Genes: carA (CYJ76_07655, A0A2I1P9W6)
  hydrogencarbonate + L-glutamine + 2 ATP + H2O = carbamoyl phosphate + L-glutamate + 2 ADP + phosphate + 2 H(+) [RHEA:18633]
  L-glutamine + H2O = L-glutamate + NH4(+) [RHEA:15889]
Step 1 of 3: carbamoyl-phosphate synthase (glutamine-hydrolyzing) (EC 6.3.5.5); carbamoyl-phosphate synthase (ammonia) (EC 6.3.4.16). Genes: carB (CYJ76_07660, A0A2I1P9W8)
  hydrogencarbonate + L-glutamine + 2 ATP + H2O = carbamoyl phosphate + L-glutamate + 2 ADP + phosphate + 2 H(+) [RHEA:18633]
  hydrogencarbonate + NH4(+) + 2 ATP = carbamoyl phosphate + 2 ADP + phosphate + 2 H(+) [RHEA:18029]
Step 2 of 3: aspartate carbamoyltransferase (EC 2.1.3.2). Genes: pyrB (CYJ76_07645, A0A2I1P9X2)
  carbamoyl phosphate + L-aspartate = N-carbamoyl-L-aspartate + phosphate + H(+) [RHEA:20013]
Step 3 of 3: dihydroorotase (EC 3.5.2.3). Genes: pyrC (CYJ76_07650, A0A2I1P9W7)
  (S)-dihydroorotate + H2O = N-carbamoyl-L-aspartate + H(+) [RHEA:24296]

Sub-pathway: orotate from (S)-dihydroorotate (quinone route)
Step 1 of 1: dihydroorotate dehydrogenase (quinone) (EC 1.3.5.2). Genes: CYJ76_09215 (A0A2I1P957)
  (S)-dihydroorotate + a quinone = orotate + a quinol [RHEA:30187]

Sub-pathway: UMP from orotate
Step 1 of 2: orotate phosphoribosyltransferase (EC 2.4.2.10). Genes: pyrE (CYJ76_10605, A0A2I1P8D8)
  orotidine 5'-phosphate + diphosphate = orotate + 5-phospho-alpha-D-ribose 1-diphosphate [RHEA:10380]
Step 2 of 2: orotidine-5'-phosphate decarboxylase (EC 4.1.1.23). Genes: pyrF (CYJ76_07665, A0A2I1P9W9)
  orotidine 5'-phosphate + H(+) = UMP + CO2 [RHEA:11596]
